Path2Models BMID000000140447: Polyketide sugar unit biosynthesis
Organism: Photorhabdus asymbiotica subsp. asymbiotica (strain ATCC 43949 / 3105-77)
2 reactions and 6 genes.
The model assigns no subsystems; reactions are grouped by the KEGG pathway of their KEGG reaction, so a group may be only a fragment of its pathway. Arrows are two-way because the pipeline did not curate directions.

- H2O + dTDP-4-dehydro-6-deoxy-alpha-D-glucose <=> dTDP-alpha-D-glucose in the intracellular. dTDPglucose 4,6-hydro-lyase (EC 4.2.1.46), encoded by PAU_04138 or MetaCyc_GJQ0_4277_MONOMER.
- H(+) + diphosphate(3-) + dTDP-alpha-D-glucose <=> H(+) + dTTP(3-) + alpha-D-glucose 1-phosphate(2-) in the intracellular. dTTP:alpha-D-glucose-1-phosphate thymidylyltransferase (EC 2.7.7.24, 2.7.7.33), encoded by PAU_04137 or PAU_04326 or MetaCyc_GJQ0_4276_MONOMER or MetaCyc_GJQ0_4482_MONOMER.